MapMan bin: Solute transport > carrier-mediated transport > MOP superfamily > MATE family > metabolite transporter (EDS5)
Species: Fragaria vesca
Database: MapMan bin assignment (PLAZA 5.0)
Identifier: 24.2.4.1.2
Parent bin: Solute transport > carrier-mediated transport > MOP superfamily > MATE family

Genes assigned to this bin (2):
- FvH4_2g10120
- FvH4_2g10111
